GMP biosynthesis in Cytobacillus depressus

Class: Purine metabolism. Proteins placed by automatic annotation (unreviewed entries).

Sub-pathway: GMP from XMP (L-Gln route)
Step 1 of 1: GMP synthase (glutamine-hydrolyzing) (EC 6.3.5.2). Genes: guaA (F7731_22755, A0A6L3V0H5)
  XMP + L-glutamine + ATP + H2O = GMP + L-glutamate + AMP + diphosphate + 2 H(+) [RHEA:11680]
